A KEGG organism pathway
Organism: Mytilus californianus (California mussel) (Eukaryotes > Animals > other Protostomes > Mollusks)
Derived from the reference map by orthology, which does not show that the pathway is active here.

Interactions and regulation (reference wiring, genes placed by orthology)
- Key: -> activation, -| inhibition, => induced expression, =| repressed expression, --- binding, -+- dissociation, ..> indirect effect, -/- lost interaction, ... state change.
- 127717488 [TGFBR1] phosphorylates 127731685 [SMAD3]
- the complex of 127735833 [SH3GL]/127728313 [SH3GLB1] + 127702998 [CBL] --- 127699758 [FGFR2]/127699767 [FGFR2]/127733292 [FGFR2]
- the complex of 127708888 [EPN] + 127706061 [EPS15] --- 127699758 [FGFR2]/127699767 [FGFR2]/127733292 [FGFR2]
- 127702998 [CBL] group (127702998 [CBL], 127732952 [NEDD4], 127717588 [RNF41], 127707405 [SMURF], 127702713 [WWP1]) ubiquitinates 127699758 [FGFR2]/127699767 [FGFR2]/127733292 [FGFR2]
- 127735241 [VPS45] --- 127726922 [RBSN]
- 127726922 [RBSN] --- 127738115 [EHD1]
- 127728138 [CHMP5] --- 127702098 [VPS4] group (127702098 [VPS4], 127702099 [VPS4], 127702972 [VPS4], 127737414 [VPS4])
- 127703226 [CHMP1]/127723968 [CHMP1] --- 127702098 [VPS4] group; 127724490 [CHMP2A]/127724353 [CHMP2B]
- 127702171 [CHMP4A_B] --- 127728046 [PDCD6IP]

Genes
- 127705974: ADP-ribosylation factor 6 [K07941]
- 127728466: phosphatidylinositol 5-phosphate 4-kinase type-2 alpha-like [K00889; EC 2.7.1.68]
- 127731709: phosphatidylinositol 4-phosphate 5-kinase type-1 alpha-like isoform X1 [K00889; EC 2.7.1.68]
- 127729801: dynamin-1-like isoform X1 [K01528; EC 3.6.5.5]
- 127723554: clathrin light chain B-like isoform X1 [K04645]
- 127712157: clathrin heavy chain 1 isoform X1 [K04646]
- 127705235: AP-2 complex subunit alpha-2-like isoform X1 [K11824]
- 127720345: AP-2 complex subunit mu [K11826]
- 127737646: AP-2 complex subunit sigma [K11827]
- 127717488: TGF-beta receptor type-1-like [K04674; EC 2.7.11.30]
- 127731685: mothers against decapentaplegic homolog 3-like isoform X1 [K23605]
- 127699758: fibroblast growth factor receptor 2-like [K05093; EC 2.7.10.1]
- 127699767: fibroblast growth factor receptor 1-like [K05093; EC 2.7.10.1]
- 127733292: fibroblast growth factor receptor 2-like isoform X1 [K05093; EC 2.7.10.1]
- 127702998: E3 ubiquitin-protein ligase CBL-like isoform X1 [K04707; EC 2.3.2.27]
- 127735833: endophilin-A3-like isoform X1 [K11247]
- 127728313: endophilin-B1-like isoform X1 [K11248]
- 127708888: epsin-2-like isoform X1 [K12471]
- 127706061: epidermal growth factor receptor substrate 15-like 1 isoform X1 [K12472]
- 127732952: E3 ubiquitin-protein ligase NEDD4-like isoform X1 [K10591; EC 2.3.2.26]
- 127717588: E3 ubiquitin-protein ligase NRDP1-like [K11981; EC 2.3.2.27]
- 127707405: E3 ubiquitin-protein ligase SMURF2-like [K04678; EC 2.3.2.26]
- 127702713: NEDD4-like E3 ubiquitin-protein ligase WWP1 [K05633; EC 2.3.2.26]
- 127713002: beta-adrenergic receptor kinase 2-like [K00910; EC 2.7.11.15]
- 127735134: G protein-coupled receptor kinase 5-like isoform X1 [K08291; EC 2.7.11.16]
- 127737785: beta-arrestin-1-like isoform X1 [K04439]
- 127739014: actin-related protein 2 [K17260]
- 127717518: actin-related protein 3 isoform X1 [K18584]
- 127719209: actin-related protein 3 isoform X1 [K18584]
- 127707879: actin-related protein 2/3 complex subunit 1A-B-like [K05757]
- 127730419: actin-related protein 2/3 complex subunit 2-like [K05758]
- 127710783: actin-related protein 2/3 complex subunit 3-like [K05756]
- 127729698: actin-related protein 2/3 complex subunit 4 [K05755]
- 127728342: actin-related protein 2/3 complex subunit 5-B-like [K05754]
- 127714539: heat shock protein 70 B2-like [K03283]
- 127715166: heat shock protein 70 B2-like [K03283]
- 127715339: heat shock protein 70 B2-like [K03283]
- 127715343: heat shock protein 70 B2-like [K03283]
- 127716540: heat shock protein 70 B2-like [K03283]
- 127727982: heat shock protein 70 B2-like [K03283]
- 127729205: heat shock cognate 71 kDa protein [K03283]
- 127727879: WASH complex subunit 4-like isoform X1 [K18465]
- 127711689: WASH complex subunit 5-like [K18464]
- 127723253: WASH complex subunit 2-like isoform X1 [K18462]
- 127722777: WASH complex subunit 1-like [K18461]
- 127725872: WASH complex subunit 3-like [K18463]
- 127709968: F-actin-capping protein subunit alpha-like [K10364]
- 127720608: F-actin-capping protein subunit beta isoforms 1 and 2-like [K10365]
- 127712093: vacuolar protein sorting-associated protein 29 [K18467]
- 127704726: vacuolar protein sorting-associated protein 26B-like [K18466]
- 127703109: vacuolar protein sorting-associated protein 35-like [K18468]
- 127724746: sorting nexin-12-like [K17918]
- 127707759: STAM-binding protein-like [K11866; EC 3.4.19.12]
- 127721466: ras-related protein rab7-like [K07897; EC 3.6.5.2]
- 127721806: ras-related protein rab7 [K07897; EC 3.6.5.2]
- 127710271: hepatocyte growth factor-regulated tyrosine kinase substrate-like [K12182]
- 127724082: tumor susceptibility gene 101 protein-like [K12183]
- 127724088: tumor susceptibility gene 101 protein-like isoform X1 [K12183]
- 127727131: vacuolar protein sorting-associated protein 28 homolog [K12184]
- 127730389: vacuolar-sorting protein SNF8-like [K12188]
- 127716096: vacuolar protein-sorting-associated protein 36-like [K12190]
- 127718027: vacuolar protein-sorting-associated protein 25-like [K12189]
- 127709970: charged multivesicular body protein 6-A-like [K12195]
- 127702171: charged multivesicular body protein 4b-like [K12194]
- 127736160: charged multivesicular body protein 3-like [K12193]
- 127724490: charged multivesicular body protein 2a-like [K12191]
- 127724353: charged multivesicular body protein 2b-like [K12192]
- 127702098: vacuolar protein sorting-associated protein 4B-like [K12196]
- 127702099: vacuolar protein sorting-associated protein 4B-like isoform X1 [K12196]
- 127702972: vacuolar protein sorting-associated protein 4B-like isoform X1 [K12196]
- 127737414: vacuolar protein sorting-associated protein 4-like [K12196]
- 127703226: charged multivesicular body protein 1a-like [K12197]
- 127723968: charged multivesicular body protein 1b-like [K12197]
- 127728138: charged multivesicular body protein 5-like [K12198]
- 127728046: programmed cell death 6-interacting protein-like isoform X1 [K12200]
- 127735945: sorting nexin-2-like isoform X1 [K17917]
- 127698888: sorting nexin-6-like isoform X1 [K17920]
- 127725437: tyrosine-protein kinase SRK2-like isoform X1 [K05704; EC 2.7.10.2]
- 127702964: ras-like GTP-binding protein RHO isoform X1 [K04513]
- 127726264: folate receptor beta-like [K13649]
- 127718356: ras-related protein Rab-5C-like [K07888]
- 127726922: rabenosyn-5-like [K12481]
- 127708836: RUN and FYVE domain-containing protein 2-like isoform X1 [K12482]
- 127738115: EH domain-containing protein 3-like [K12483]
- 127735241: vacuolar protein sorting-associated protein 45-like [K12479]
- 127727926: sorting nexin-4-like [K17919]
- 127700262: ras-related protein Rab-22A-like [K07891]
- 127731014: ras-related protein Rab-10-like [K07903]
- 127722175: ras-related protein Rab-8A isoform X1 [K07901]
- 127713062: ras-related protein Rab-35-like [K07876]
- 127732584: ras-related protein Rab-11A [K07904]
- 127699829: ras-related protein Rab-11B-like [K07905]
- 127728449: kinesin heavy chain-like [K10396; EC 5.6.1.3]
- 127700832: partitioning defective 6 homolog beta-like [K06093]
- 127720603: protein kinase C iota type-like isoform X1 [K06069; EC 2.7.11.13]
- 127719822: cdc42 homolog isoform X1 [K04393]
- 127738088: cell division control protein 42 homolog [K04393]
- 127738304: cdc42 homolog [K04393]
- 127736774: ARF GTPase-activating protein GIT2-like isoform X1 [K12487]
- 127723674: arf-GAP with SH3 domain, ANK repeat and PH domain-containing protein 2-like isoform X1 [K12488]
- 127719372: arf-GAP with coiled-coil, ANK repeat and PH domain-containing protein 2-like isoform X1 [K12489]
- 127727157: ADP-ribosylation factor GTPase-activating protein 1-like isoform X1 [K12492]
- 127736444: ADP-ribosylation factor GTPase-activating protein 2-like isoform X1 [K12493]
- 127708089: cytohesin-1-like isoform X1 [K18441]
- 127699982: brefeldin A-inhibited guanine nucleotide-exchange protein 1-like isoform X1 [K18442]
- 127709822: Golgi-specific brefeldin A-resistance guanine nucleotide exchange factor 1-like isoform X1 [K18443]
- 127698419: uncharacterized protein LOC127698419 [K07937]
- 127730968: ADP-ribosylation factor 2 [K07937]
- 127731163: uncharacterized protein LOC127731163 isoform X1 [K07937]
- 127738218: uncharacterized protein LOC127738218 [K07937]
- 127703027: ADP-ribosylation factor 4 [K07939]

This pathway is Endocytosis - Mytilus californianus (California mussel).
KEGG pathway mcaf04144
Class: Cellular Processes > Transport and catabolism
